Predicted complex CCDC174-FLII-LRRFIP1-MYL9 and others
Organism: Homo sapiens
Complex Portal accession: CPX-13111

Components:
MYL9 (Myosin regulatory light polypeptide 9, UniProt P24844)
FLII (Protein flightless-1 homolog, UniProt Q13045)
LRRFIP1 (Leucine-rich repeat flightless-interacting protein 1, UniProt Q32MZ4)
CCDC174 (Coiled-coil domain-containing protein 174, UniProt Q6PII3)
TCEAL2 (Transcription elongation factor A protein-like 2, UniProt Q9H3H9)

hu.MAP: huMAP3_10216.1
Evidence: machine learning method evidence used in automatic assertion (ECO:0008004)